Styrene degradation - Metabacillus dongyingensis
KEGG pathway mdg00643
Organism: Metabacillus dongyingensis (Prokaryotes > Bacteria > Bacilli > Metabacillus)
Projected from a reference pathway through KEGG orthologs, so not all of it need apply to this organism.
Class: Metabolism > Xenobiotics biodegradation and metabolism

## Reactions
  Homogentisate => 4-Maleylacetoacetate. Homogentisate + Oxygen <=> 4-Maleylacetoacetate (R02519, EC 1.13.11.5). Catalysed by homogentisate 1,2-dioxygenase: K8L98_00140.
  Acrylamide => Acrylic acid. Acrylic acid + Ammonia <=> Acrylamide + H2O (R05551, EC 3.5.1.4). Catalysed by amidase: K8L98_14430.
  3-Vinylcatechol => 2-Hydroxy-6-oxoocta-2,4,7-trienoate. 3-Vinylcatechol + Oxygen <=> 2-Hydroxy-6-oxoocta-2,4,7-trienoate (R05404, EC 1.13.11.2). Catalysed by catechol 2,3-dioxygenase: K8L98_06385.
  2-Phenylacetamide => Phenylacetic acid. 2-Phenylacetamide + H2O <=> Phenylacetic acid + Ammonia (R02540, EC 3.5.1.4). Catalysed by amidase: K8L98_14430.
